Tetrahydrofolate interconversion in Dibothriocephalus latus

Class: One-carbon metabolism. Proteins placed by automatic annotation (unreviewed entries).

Other members. Genes: DILT_LOCUS9371 (A0A3P7LJI6), DILT_LOCUS7814 (A0A3P7LM46)
